# protein > synthesis > ribosomal protein > eukaryotic > 60S subunit > L8

Organism: Chlamydomonas reinhardtii
Source: MapMan bin assignment (MapMan 3, JGI v5.5)

Genes assigned to this bin (1):
- CHLRE_12g535851v5 (ribosomal protein L8)

Identifier: 29.2.1.2.2.8
Parent bin: protein > synthesis > ribosomal protein > eukaryotic > 60S subunit
